Organism: Xenopus tropicalis

Inferred computationally, by protein orthology, from the curated human pathway; names of forms and residue numbers follow that pathway's proteins.

Steps, following the curated links (steps without a link are placed after those that make their inputs):

(1) pro-SFTPC translocates from ER membrane to multivesicle body
Reaction: sftpc(24-58) [endoplasmic reticulum membrane] → sftpc(24-197) [multivesicular body lumen]
PMID: 11278984
Leads to: step 5, step 2

(2) NAPSA, CTSH, PGA3-5 cleave pro-SFTPB
Reaction: sftpb + 2 H2O → SFTPB(25-200) + SFTPB(201-279) + SFTPB(280-381)
Location: multivesicular body lumen
Catalyst: SFTPB,C peptidases, peptidase activity (EC 3.4)
Where:
  SFTPB,C peptidases = any of NAPSA, pga4
PMID: 2587265, 1568474, 2515193, 10580105
Leads to: step 3

(3) SFTPB dimerises
Reaction: 2 SFTPB(201-279) → SFTPB dimer
Location: multivesicular body lumen
Where:
  SFTPB dimer = complex of 2 SFTPB(201-279)
PMID: 1568474
Leads to: step 4

(4) SFTPB dimer,C translocate from multivesicle body to lamellar body
Reaction: SFTPB dimer [multivesicular body lumen] + SFTPC(24-58) [multivesicular body lumen] → SFTPB dimer [lamellar body] + SFTPC [lamellar body]
PMID: 19824815

(5) NAPSA, CTSH, PGA3-5 cleave pro-SFTPC
Reaction: H2O + sftpc(24-197) → SFTPC(59-197) + SFTPC(24-58)
Location: multivesicular body lumen
Catalyst: SFTPB,C peptidases, peptidase activity (EC 3.4)
PMID: 2587265, 2515193, 3366248, 10580105

(6) ADORA2A,B bind Ade-Rib
Reaction: Ade-Rib [extracellular region] + ADORA2A,B [plasma membrane] → ADORA2A,B:Ade-Rib [plasma membrane]
Where:
  Ade-Rib = adenosine
  ADORA2A,B = any of adora2b, adora2a
  ADORA2A,B:Ade-Rib = complex of Ade-Rib, ADORA2A,B
PMID: 8527267, 10496952, 1325798, 8522976

(7) SFTPB,C, PC, PG translocate from lamellar body to extracellular region
Reaction: PC, PG [lamellar body] + SFTPB dimer [lamellar body] + SFTPC [lamellar body] → PC, PG [extracellular region] + SFTPC [extracellular region] + SFTPB dimer [extracellular region]
Activators (+): ADORA2A,B:Ade-Rib [plasma membrane] | P2RY2:ATP [plasma membrane] | ADRA2A,C:ADR,NAd [plasma membrane]
Inhibited by: adgrf1 [plasma membrane]
Where:
  PC, PG = any of PC, PG
  PC = 1,2-diacyl-sn-glycero-3-phosphocholine
  PG = 1,2-diacyl-sn-glycero-3-phospho-(1'-sn-glycerol)(1-)
  P2RY2:ATP = complex of LOC116406441, ATP,UTP
  ATP,UTP = any of ATP, UTP
  ADRA2A,C:ADR,NAd = complex of ADRA2A,C, ADR, NAd
  ADRA2A,C = any of ADRA2A, ADRA2C
  ADR, NAd = any of ADR, NAd
  ADR = (R)-adrenaline(1+)
  NAd = (R)-noradrenaline(1+)
PMID: 1928448, 3037072, 34631, 23684610, 3801783, 23922714, 25424900, 23590306

(8) ABCA3 transports PC, PG from ER membrane to lamellar body
Reaction: PC, PG [endoplasmic reticulum membrane] + H2O [cytosol] + ATP [cytosol] → PC, PG [lamellar body] + ADP [cytosol] + Pi [cytosol]
Catalyst: ABCA3 [lamellar body membrane], lipid carrier activity
PMID: 11718719, 15044640, 8706931

(9) LMCD1 binds GATA6, sequestering it
Reaction: GATA6 + LMCD1 → LMCD1:GATA6
Location: nucleoplasm
Where:
  LMCD1:GATA6 = complex of GATA6, LMCD1
PMID: 16199866

(10) ZDHHC2 transfers PALM from PALM-CoA to CKAP4
Reaction: PALM-CoA [cytosol] + CKAP4 [plasma membrane] → PALM-C100-CKAP4 [plasma membrane] + CoA-SH [cytosol]
Catalyst: ZDHHC2 [plasma membrane], palmitoyltransferase activity (EC 2.3.1)
Where:
  PALM-CoA = palmitoyl-CoA(4-)
  PALM-C100-CKAP4: with S-palmitoyl-L-cysteine at 100
  CoA-SH = coenzyme A(4-)
PMID: 8314870, 19144824

(11) CECRI deaminates Ade-Rib to Ino
Reaction: Ade-Rib + H2O → NH3 + Ino
Location: extracellular region
Catalyst: CECR1:Zn2+ dimer, adenosine deaminase activity (EC 3.5.4.4)
Where:
  Ino = inosine
  CECR1:Zn2+ dimer = complex of 2 CECR1:Zn2+
  CECR1:Zn2+ = complex of ada2, Zn2+
PMID: 20147294, 15926889

(12) pro-SFTPB translocates from ER membrane to multivesicle body
Reaction: sftpb [endoplasmic reticulum membrane] → sftpb [multivesicular body lumen]
PMID: 1415726, 1636732

(13) CCDC59 binds TTF1
Reaction: CCDC59 + TTF1 → CCDC59:TTF1
Location: nucleoplasm
Where:
  CCDC59:TTF1 = complex of CCDC59, TTF1
PMID: 7597036, 16630564, 12882447

Members (18): LOC116406441, abca3, ada2, adgrf1, adora2a, adora2b, adra2a, adra2c, ccdc59, ckap4, gata6, lmcd1, napsa, pga4, sftpb, sftpc, ttf1, zdhhc2

Pathway: Surfactant metabolism
Reactome R-XTR-5683826

Parent pathway: Metabolism of proteins

PMID: 23736009, 20551227, 16423266, 23026158, 16580255, 8162991, 23441475, 19824815, 24868212, 19037882